# Oxidative phosphorylation - Corynebacterium xerosis
KEGG pathway cxe00190
Organism: Corynebacterium xerosis (Prokaryotes > Bacteria > Actinomycetota > Corynebacterium)
Genes are placed on KEGG's reference pathway by orthology. The organism may not use every step.
Class: Metabolism > Energy metabolism

## Reactions
  Succinate + Quinone => Fumarate + Hydroquinone. Quinone + Succinate <=> Hydroquinone + Fumarate (R02164, EC 1.3.5.1). Catalysed by succinate dehydrogenase flavoprotein subunit: sdhA (FOB82_06795); succinate dehydrogenase iron-sulfur subunit: FOB82_06800; succinate dehydrogenase cytochrome b subunit: FOB82_06790.

## Other genes on the map
  FOB82_00880: cytochrome c oxidase subunit III [K02276; EC 7.1.1.9]
  FOB82_00885: quinol---cytochrome-c reductase cytochrome c subunit [K03889; EC 7.1.1.8]
  FOB82_00890: quinol---cytochrome c reductase iron-sulfur subunit [K03890; EC 7.1.1.8]
  FOB82_00895: quinol---cytochrome-c reductase cytochrome b subunit [K03891; EC 7.1.1.8]
  FOB82_00905: cytochrome c oxidase subunit IV [K27109; EC 7.1.1.9]
  FOB82_00910: cytochrome c oxidase subunit II [K02275; EC 7.1.1.9]
  ppk2 (FOB82_02245): polyphosphate kinase 2 [K22468; EC 2.7.4.34]
  FOB82_03535: cytochrome bd ubiquinol oxidase subunit I [K00425; EC 7.1.1.7]
  cydB (FOB82_03540): cytochrome d ubiquinol oxidase subunit II [K00426; EC 7.1.1.7]
  FOB82_04180: inorganic pyrophosphatase [K01507; EC 3.6.1.1]
  ppk2 (FOB82_04240): polyphosphate kinase 2 [K22468; EC 2.7.4.34]
  ctaD (FOB82_08400): cytochrome c oxidase subunit I [K02274; EC 7.1.1.9]
  atpB (FOB82_09720): F0F1 ATP synthase subunit A [K02108]
  FOB82_09725: F-type H+-transporting ATPase subunit c [K02110]
  FOB82_09730: F-type H+-transporting ATPase subunit b [K02109]
  FOB82_09735: F-type H+-transporting ATPase subunit delta [K02113]
  FOB82_09740: F-type H+/Na+-transporting ATPase subunit alpha [K02111; EC 7.1.2.2, 7.2.2.1]
  FOB82_09745: F-type H+-transporting ATPase subunit gamma [K02115]
  atpD (FOB82_09750): F0F1 ATP synthase subunit beta [K02112; EC 7.1.2.2, 7.2.2.1]
  FOB82_09755: F-type H+-transporting ATPase subunit epsilon [K02114]
  FOB82_12095: heme o synthase [K02257; EC 2.5.1.141]
  FOB82_12105: heme a synthase [K02259; EC 1.17.99.9]
  FOB82_12685: NADH:quinone reductase (non-electrogenic) [K03885; EC 1.6.5.9]

## Compounds on the reference map, across all species
H2O; ATP; NAD+; NADH; Oxygen; ADP; Orthophosphate; Diphosphate; Succinate; H+; Fumarate; Triphosphate

## Modules complete in this genome
  Cytochrome bc1 complex respiratory unit (M00151)
  Cytochrome c oxidase, prokaryotes (M00155)
  F-type ATPase, prokaryotes and chloroplasts (M00157)
